Tricarboxylic acid cycle in Roseicyclus elongatus DSM 19469

Class: Carbohydrate metabolism. Proteins placed by automatic annotation (unreviewed entries).

Sub-pathway: isocitrate from oxaloacetate
Step 1 of 2: citrate synthase (unknown stereospecificity) (EC 2.3.3.16); citrate (Si)-synthase (EC 2.3.3.1). Genes: roselon_03151 (W8SSF3)
  oxaloacetate + acetyl-CoA + H2O = citrate + CoA + H(+) [RHEA:16845]
Step 2 of 2: aconitate hydratase (EC 4.2.1.3); 2-methylisocitrate dehydratase (EC 4.2.1.99). Genes: roselon_03277 (W8S5P1)
  citrate = D-threo-isocitrate [RHEA:10336]
  (2S,3R)-3-hydroxybutane-1,2,3-tricarboxylate = 2-methyl-cis-aconitate + H2O [RHEA:17941]

Sub-pathway: succinate from succinyl-CoA (ligase route)
Step 1 of 1: succinate--CoA ligase (ADP-forming) (EC 6.2.1.5); succinate--CoA ligase (GDP-forming) (EC 6.2.1.4). Genes: sucD (roselon_02262, W8RTS3), sucD (roselon_01733, W8SNI5)
  succinate + ATP + CoA = succinyl-CoA + ADP + phosphate [RHEA:17661]
  GTP + succinate + CoA = succinyl-CoA + GDP + phosphate [RHEA:22120]
Step 1 of 1: succinate--CoA ligase (ADP-forming) (EC 6.2.1.5); succinate--CoA ligase (GDP-forming) (EC 6.2.1.4); malate--CoA ligase (EC 6.2.1.9). Genes: sucC (roselon_01732, W8RSE6), sucC (roselon_02261, W8S318)
  succinate + ATP + CoA = succinyl-CoA + ADP + phosphate [RHEA:17661]
  GTP + succinate + CoA = succinyl-CoA + GDP + phosphate [RHEA:22120]
  (S)-malate + ATP + CoA = (S)-malyl-CoA + ADP + phosphate [RHEA:26193]

Sub-pathway: fumarate from succinate (eukaryal route)
Step 1 of 1: succinate dehydrogenase (EC 1.3.5.1). Genes: roselon_01721 (W8RSJ1), roselon_01720 (W8S1P0)
  a quinone + succinate = fumarate + a quinol [RHEA:40523]

Sub-pathway: (S)-malate from fumarate
Step 1 of 1: fumarate hydratase (EC 4.2.1.2). Genes: fumC (roselon_02752, W8S7Y6)
  (S)-malate = fumarate + H2O [RHEA:12460]

Not placed at a step:
Other members. Genes: roselon_01722 (W8RSD7)
